One subsystem of Path2Models BMID000000141580, a genome-scale metabolic model of Debaryomyces hansenii (strain ATCC 36239 / CBS 767 / JCM 1990 / NBRC 0083 / IGC 2968): 15 reactions and 25 genes.
The model assigns no subsystems; reactions are grouped by the KEGG pathway of their KEGG reaction, so a group may be only a fragment of its pathway. Arrows are two-way because the pipeline did not curate directions.

1. ATP:(R)-glycerate 3-phosphotransferase, EC 2.7.1.31
   H(+) + 3-phospho-D-glycerate + ADP <=> D-glycerate + ATP  (intracellular)
   Genes: DEHA2G06952g
   KEGG R01514

2. D-Glyceraldehyde:NAD+ oxidoreductase, EC 1.2.1.3
   H2O + D-glyceraldehyde + NAD(+) <=> 2 H(+) + NADH(2-) + D-glycerate  (intracellular)
   Genes: DEHA2C01562g or DEHA2F00792g or ALD5 [DEHA2G03740g]
   KEGG R01752

3. ATP:glycerone phosphotransferase, EC 2.7.1.29
   H(+) + ADP + glycerone phosphate <=> ATP + glycerone  (intracellular)
   Genes: DAK2 [DEHA2A03542g] or DEHA2A12342g or DEHA2B12892g or DEHA2F01034g
   KEGG R01011

4. Glycerol:NADP+ oxidoreductase, EC 1.1.1.1, 1.1.1.2, 1.1.1.21, 1.1.1.72
   H(+) + D-glyceraldehyde + NADPH <=> NADP(+) + alditol  (intracellular)
   Genes: DEHA2C04488g or DEHA2C04510g or DEHA2C17666g
   KEGG R01041

5. sn-glycerol-3-phosphate phosphohydrolase, EC 3.1.3.21
   H2O + sn-glycerol 3-phosphate(2-) <=> alditol + phosphate  (intracellular)
   Genes: RHR2 [DEHA2E05148g] or GUT1 [DEHA2G24310g]
   KEGG R00841

6. ATP:glycerol 3-phosphotransferase, EC 2.7.1.30
   H(+) + sn-glycerol 3-phosphate(2-) + ADP <=> ATP + alditol  (intracellular)
   Genes: GUT1 [DEHA2G24310g] or RHR2 [DEHA2E05148g]
   KEGG R00847

7. Digalactosyl-diacylglycerol galactohydrolase, EC 3.2.1.22
   3-[alpha-D-galactosyl-(1->6)-beta-D-galactosyl]-1,2-diacyl-sn-glycerol + H2O <=> D-galactopyranose + 1,2-diacyl-3-beta-D-galactosyl-sn-glycerol  (intracellular)
   Genes: DEHA2F26840g
   KEGG R04470

8. Phospholipid:1,2-diacyl-sn-glycerol O-acyltransferase, EC 2.3.1.158
   H(+) + phospholipid derivative + 1,2-diacyl-sn-glycerol <=> a triacylglycerol + monoacylglycerol phosphate  (intracellular)
   Genes: LRO1 [DEHA2D09922g]
   KEGG R05333

9. triacylglycerol acylhydrolase, EC 3.1.1.3, 3.1.1.34, 3.1.1.79
   H2O + a triacylglycerol <=> H(+) + 1,2-diacyl-sn-glycerol + fatty acid anion  (intracellular)
   Genes: DEHA2E05390g or DEHA2E14718g or DEHA2E21164g or DEHA2G22132g
   KEGG R01369, R02250

10. 1,2-diacyl-sn-glycerol 3-phosphate phosphohydrolase, EC 3.1.3.4, 3.1.3.81
   1,2-diacyl-sn-glycerol + phosphate <=> a 1,2-diacylglycerol-3-phosphate + H2O  (intracellular)
   Genes: SMP2 [DEHA2D04268g] or DEHA2D18436g
   KEGG R02239

11. acyl-CoA:1-acyl-sn-glycerol-3-phosphate 2-O-acyltransferase, EC 2.3.1.51
   a 1,2-diacylglycerol-3-phosphate + CoA <=> 1-acyl-sn-glycerol 3-phosphate + acyl-CoA  (intracellular)
   Genes: DEHA2E05390g or LPT1 [DEHA2F23364g] or SLC1 [DEHA2G01496g]
   KEGG R02241

12. acyl-CoA:sn-glycerol-3-phosphate 1-O-acyltransferase, EC 2.3.1.15
   CoA + 1-acyl-sn-glycerol 3-phosphate <=> acyl-CoA + sn-glycerol 3-phosphate(2-)  (intracellular)
   Genes: SCT1 [DEHA2A08624g] or SCT2 [DEHA2E07040g]
   KEGG R00851

13. acyl-CoA:1,2-diacyl-sn-glycerol O-acyltransferase, EC 2.3.1.20
   CoA + a triacylglycerol <=> acyl-CoA + 1,2-diacyl-sn-glycerol  (intracellular)
   Genes: DEHA2E05390g or DEHA2E14718g or DEHA2E21164g or DEHA2G22132g
   KEGG R02251

14. 1,2-diacyl-sn-glycerol acylhydrolase, EC 3.1.1.-, 3.1.1.3, 3.1.1.79
   H2O + 1,2-diacyl-sn-glycerol <=> H(+) + a monoacylglycerol + fatty acid anion  (intracellular)
   Genes: DEHA2E05390g or DEHA2E14718g or DEHA2E21164g or DEHA2G22132g
   KEGG R02687, R05209

15. ATP:1,2-diacylglycerol 3-phosphotransferase, EC 2.7.1.107
   H(+) + a 1,2-diacylglycerol-3-phosphate + ADP <=> ATP + 1,2-diacyl-sn-glycerol  (intracellular)
   Genes: SMP2 [DEHA2D04268g] or DEHA2D18436g
   KEGG R02240

Subsystem: Glycerolipid metabolism